Urate degradation in Pseudomonas reidholzensis

Class: Purine metabolism. Proteins placed by automatic annotation (unreviewed entries).

Sub-pathway: (S)-allantoin from urate
Step 3 of 3: 2-oxo-4-hydroxy-4-carboxy-5-ureidoimidazoline decarboxylase (EC 4.1.1.97). Genes: CCOS865_03507 (A0A383RXW4)
  5-hydroxy-2-oxo-4-ureido-2,5-dihydro-1H-imidazole-5-carboxylate + H(+) = (S)-allantoin + CO2 [RHEA:26301]
